EMBL GEMs Caloramator proteoclasticus DSM 10124: Fatty Acid Metabolism
Organism: Caloramator proteoclasticus DSM 10124
3 reactions.
The model file names no subsystems; reactions are grouped by the subsystem or pathway that their identifiers have in BiGG, VMH, KEGG or MetaCyc, so a group may be only a fragment of its pathway.

- ATP + 9 Coenzyme A + 7 Flavin adenine dinucleotide oxidized + 8 H2O + 8 Nicotinamide adenine dinucleotide + Octadecenoate (n-C18:1) → 9 Acetyl-CoA + AMP + 7 Flavin adenine dinucleotide reduced + 8 H+ + 8 Nicotinamide adenine dinucleotide - reduced + Diphosphate in the cytosol. FAO10, no gene assigned.
- ATP + 8 Coenzyme A + 7 Flavin adenine dinucleotide oxidized + 7 H2O + Hexadecanoate (n-C16:0) + 7 Nicotinamide adenine dinucleotide → 8 Acetyl-CoA + AMP + 7 Flavin adenine dinucleotide reduced + 7 H+ + 7 Nicotinamide adenine dinucleotide - reduced + Diphosphate in the cytosol. Fatty acid oxidation (n-C16:0), no gene assigned.
- ATP + 9 Coenzyme A + 8 Flavin adenine dinucleotide oxidized + 8 H2O + 8 Nicotinamide adenine dinucleotide + Octadecanoate (n-C18:0) → 9 Acetyl-CoA + AMP + 8 Flavin adenine dinucleotide reduced + 8 H+ + 8 Nicotinamide adenine dinucleotide - reduced + Diphosphate in the cytosol. Fatty acid oxidation (octadecanoate), no gene assigned.